# Biosynthesis of various plant secondary metabolites - Nereida sp. NH-UV-3
KEGG pathway ner00999
Organism: Nereida sp. NH-UV-3 (Prokaryotes > Bacteria > Alphaproteobacteria > Nereida)
Genes are placed on KEGG's reference pathway by orthology. The organism may not use every step.
Only part of this genome's gene assignments is listed here.
Class: Metabolism > Biosynthesis of other secondary metabolites

[Reactions]
L-Methionine => S-Adenosyl-L-methionine. Orthophosphate + Diphosphate + S-Adenosyl-L-methionine <=> ATP + L-Methionine + H2O (R00177, EC 2.5.1.6). Catalysed by S-adenosylmethionine synthetase: metK (NeNHUV3_11150).
